# Butanoate metabolism - Streptomyces cavourensis
KEGG pathway scav00650
Organism: Streptomyces cavourensis (Prokaryotes > Bacteria > Actinomycetota > Streptomyces)
Projected from a reference pathway through KEGG orthologs, so not all of it need apply to this organism.
Class: Metabolism > Carbohydrate metabolism

[GABA (gamma-Aminobutyrate) shunt (module M00027, complete in this genome)]
1) L-Glutamate => 4-Aminobutanoate. L-Glutamate <=> 4-Aminobutanoate + CO2 (R00261, EC 4.1.1.15). Catalysed by glutamate decarboxylase: CVT27_14060.
2) 4-Aminobutanoate <=> Succinate semialdehyde. 4-Aminobutanoate + 2-Oxoglutarate <=> Succinate semialdehyde + L-Glutamate (R01648, EC 2.6.1.19). Catalysed by 4-aminobutyrate aminotransferase: CVT27_28670; 4-aminobutyrate aminotransferase / (S)-3-amino-2-methylpropionate transaminase / 5-aminovalerate transaminase: gabT (CVT27_25685).
3) Succinate semialdehyde => Succinate. Succinate semialdehyde + NAD+ + H2O <=> Succinate + NADH + H+ (R00713, EC 1.2.1.16). Catalysed by succinate-semialdehyde dehydrogenase / glutarate-semialdehyde dehydrogenase: CVT27_00665, gabD2 (CVT27_01120), gabD2 (CVT27_21165). Alternatively: Succinate semialdehyde + NADP+ + H2O <=> Succinate + NADPH + H+ (R00714, EC 1.2.1.16, 1.2.1.79). Catalysed by succinate-semialdehyde dehydrogenase / glutarate-semialdehyde dehydrogenase: CVT27_00665, gabD2.

[Ketone body biosynthesis, acetyl-CoA => acetoacetate/3-hydroxybutyrate/acetone (module M00088, partly present)]
1) Acetyl-CoA <=> Acetoacetyl-CoA. 2 Acetyl-CoA <=> CoA + Acetoacetyl-CoA (R00238, EC 2.3.1.16, 2.3.1.9). Catalysed by acetyl-CoA C-acetyltransferase: CVT27_00480, CVT27_06740, CVT27_08430, CVT27_11960, CVT27_13300, CVT27_24085, CVT27_27855, CVT27_29865.
2) Acetoacetyl-CoA + Acetyl-CoA => (S)-3-Hydroxy-3-methylglutaryl-CoA. Reaction R01978. No gene is listed for this step.
3) (S)-3-Hydroxy-3-methylglutaryl-CoA => Acetoacetate + Acetyl-CoA. (S)-3-Hydroxy-3-methylglutaryl-CoA <=> Acetyl-CoA + Acetoacetate (R01360, EC 4.1.3.4). Catalysed by hydroxymethylglutaryl-CoA lyase: CVT27_10450.
4) Acetoacetate <=> (R)-3-Hydroxybutanoate. (R)-3-Hydroxybutanoate + NAD+ <=> Acetoacetate + NADH + H+ (R01361, EC 1.1.1.30). Catalysed by 3-hydroxybutyrate dehydrogenase: CVT27_24625.
5) From the product of step 3: Acetoacetate => Acetone. Reaction R01366. No gene is listed for this step.

[Further reactions]
Acetoacetate <=> Acetoacetyl-CoA. Succinyl-CoA + Acetoacetate <=> Succinate + Acetoacetyl-CoA (R00410, EC 2.8.3.5). Catalysed by 3-oxoacid CoA-transferase subunit A: CVT27_24605.
Acetoacetate => Acetoacetyl-CoA. ATP + Acetoacetate + CoA <=> AMP + Diphosphate + Acetoacetyl-CoA (R01357, EC 6.2.1.16). Catalysed by acetoacetyl-CoA synthetase: CVT27_03590.
Succinate <=> Fumarate. Quinone + Succinate <=> Hydroquinone + Fumarate (R02164, EC 1.3.5.1). Catalysed by succinate dehydrogenase flavoprotein subunit: CVT27_21455, sdhA (CVT27_31160); succinate dehydrogenase iron-sulfur subunit: CVT27_21450, CVT27_31165; succinate dehydrogenase cytochrome b subunit: sdhC (CVT27_21465), CVT27_31155; succinate dehydrogenase membrane anchor subunit: CVT27_21460.
Pyruvate => (S)-2-Acetolactate. (S)-2-Acetolactate + CO2 <=> 2 Pyruvate (R00226, EC 2.2.1.6). Catalysed by acetolactate synthase I/II/III large subunit: CVT27_10350, CVT27_24870; acetolactate synthase I/III small subunit: CVT27_24875.
Pyruvate => Acetyl-CoA. 2 Reduced ferredoxin + Acetyl-CoA + CO2 + 2 H+ <=> 2 Oxidized ferredoxin + Pyruvate + CoA (R01196, EC 1.2.7.11). Catalysed by 2-oxoglutarate/2-oxoacid ferredoxin oxidoreductase subunit alpha: CVT27_20370; 2-oxoglutarate/2-oxoacid ferredoxin oxidoreductase subunit beta: CVT27_20365.
Crotonoyl-CoA <=> (S)-3-Hydroxybutanoyl-CoA. (S)-3-Hydroxybutanoyl-CoA <=> Crotonoyl-CoA + H2O (R03026, EC 4.2.1.17). Catalysed by enoyl-CoA hydratase: CVT27_28730, CVT27_24365; 3-hydroxyacyl-CoA dehydrogenase / enoyl-CoA hydratase / 3-hydroxybutyryl-CoA epimerase: CVT27_29870.
(S)-3-Hydroxybutanoyl-CoA <=> Acetoacetyl-CoA. (S)-3-Hydroxybutanoyl-CoA + NAD+ <=> Acetoacetyl-CoA + NADH + H+ (R01975, EC 1.1.1.35). Catalysed by 3-hydroxyacyl-CoA dehydrogenase / enoyl-CoA hydratase / 3-hydroxybutyryl-CoA epimerase: CVT27_29870.
(S)-3-Hydroxybutanoyl-CoA <=> Acetoacetyl-CoA. (S)-3-Hydroxybutanoyl-CoA + NADP+ <=> Acetoacetyl-CoA + NADPH + H+ (R01976, EC 1.1.1.157). Catalysed by 3-hydroxybutyryl-CoA dehydrogenase: CVT27_00845, CVT27_04540, CVT27_24015, CVT27_27835, CVT27_29060.
(S)-3-Hydroxybutanoyl-CoA <=> (R)-3-Hydroxybutanoyl-CoA (R03276, EC 5.1.2.3). Catalysed by 3-hydroxyacyl-CoA dehydrogenase / enoyl-CoA hydratase / 3-hydroxybutyryl-CoA epimerase: CVT27_29870.
Crotonoyl-CoA => Butanoyl-CoA. Butanoyl-CoA + NADP+ <=> Crotonoyl-CoA + NADPH + H+ (R09738, EC 1.3.1.86). Catalysed by crotonyl-CoA reductase: ccrA (CVT27_29040).
Maleic acid <=> Fumarate (R01087, EC 5.2.1.1). Catalysed by maleate isomerase: CVT27_14820.
2-Hydroxyglutarate <=> 2-Hydroxyglutaryl-CoA. Acetyl-CoA + 2-Hydroxyglutarate <=> Acetate + 2-Hydroxyglutaryl-CoA (R04000, EC 2.8.3.12). Catalysed by glutaconate CoA-transferase, subunit A: CVT27_27845; glutaconate CoA-transferase, subunit B: CVT27_27840.

[Modules complete in this genome]
GABA (gamma-Aminobutyrate) shunt (M00027)
